# Lysine degradation - Malassezia vespertilionis
KEGG pathway mves00310
Organism: Malassezia vespertilionis (Eukaryotes > Fungi > Basidiomycetes > Malasseziomycetes)
The steps and any description are KEGG's general ones. This genome's genes are matched to them by orthology.
Only part of this genome's gene assignments is listed here.
Class: Metabolism > Amino acid metabolism

Reactions:
- Crotonoyl-CoA => (S)-3-Hydroxybutanoyl-CoA. (S)-3-Hydroxybutanoyl-CoA <=> Crotonoyl-CoA + H2O (R03026, EC 4.2.1.17). Catalysed by enoyl-CoA hydratase: ECHS1 (80903160).
- (S)-3-Hydroxybutanoyl-CoA <=> Acetoacetyl-CoA. (S)-3-Hydroxybutanoyl-CoA + NAD+ <=> Acetoacetyl-CoA + NADH + H+ (R01975, EC 1.1.1.35). Catalysed by 3-hydroxyacyl-CoA dehydrogenase: MVES1_000984 (80900491).
- [Dihydrolipoyllysine-residue succinyltransferase] S-glutaryldihydrolipoyllysine => Glutaryl-CoA. Glutaryl-CoA + Enzyme N6-(dihydrolipoyl)lysine <=> CoA + [Dihydrolipoyllysine-residue succinyltransferase] S-glutaryldihydrolipoyllysine (R02571, EC 2.3.1.61). Catalysed by 2-oxoglutarate dehydrogenase E2 component (dihydrolipoamide succinyltransferase): KGD2 (80903465).
- Enzyme N6-(dihydrolipoyl)lysine => Enzyme N6-(lipoyl)lysine. Enzyme N6-(dihydrolipoyl)lysine + NAD+ <=> Enzyme N6-(lipoyl)lysine + NADH + H+ (R07618, EC 1.8.1.4). Catalysed by dihydrolipoyl dehydrogenase: LPD1 (80902698).
- L-Lysine => N6-(L-1,3-Dicarboxypropyl)-L-lysine. N6-(L-1,3-Dicarboxypropyl)-L-lysine + NAD+ + H2O <=> L-Lysine + 2-Oxoglutarate + NADH + H+ (R00715, EC 1.5.1.7). Catalysed by saccharopine dehydrogenase (NAD+, L-lysine forming): LYS1 (80903335).
- Protein lysine => Protein N6-methyl-L-lysine. Protein lysine + S-Adenosyl-L-methionine <=> Protein N6-methyl-L-lysine + S-Adenosyl-L-homocysteine (R03875, EC 2.1.1.360). Catalysed by [histone H3]-lysine79 N-trimethyltransferase: DOT1 (80900084).
- Protein N6-methyl-L-lysine => Protein N6,N6-dimethyl-L-lysine. S-Adenosyl-L-methionine + Protein N6-methyl-L-lysine <=> S-Adenosyl-L-homocysteine + Protein N6,N6-dimethyl-L-lysine (R04866, EC 2.1.1.360). Catalysed by [histone H3]-lysine79 N-trimethyltransferase: DOT1.
- Protein N6,N6-dimethyl-L-lysine => Protein N6,N6,N6-trimethyl-L-lysine. S-Adenosyl-L-methionine + Protein N6,N6-dimethyl-L-lysine <=> S-Adenosyl-L-homocysteine + Protein N6,N6,N6-trimethyl-L-lysine (R04867, EC 2.1.1.360). Catalysed by [histone H3]-lysine79 N-trimethyltransferase: DOT1.
